L-methionine biosynthesis II (plants) in Pylaiella littoralis
Subsystem of phaeogem Pylaiella littoralis, a genome-scale metabolic model of Pylaiella littoralis. It holds 5 reactions and 8 genes.

reaction | equation | compartment | EC | gene rule | PMID
HOMOCYSMET-RXN: 5-methyltetrahydropteroyltri-L-glutamate:L-homocysteine S-methyltransferase | 5-methyltetrahydropteroyl tri-L-glutamate + L-homocysteine -> tetrahydropteroyl tri-L-glutamate + L-methionine | cytosol | - | (P_littoralis_Contig69_12_1) or (P_littoralis_Contig146_82_2) | -
HOMOSERKIN-RXN: ATP:L-homoserine O-phosphotransferase | L-homoserine + ATP -> O-phospho-L-homoserine + ADP + H+ | cytosol | - | (P_littoralis_Contig537_14_1) or (P_littoralis_Contig214_122_5) | -
CYSPH-RXN: cystathionine gamma-synthase | L-cysteine + O-phospho-L-homoserine -> L-cystathionine + phosphate | cytosol | - | (P_littoralis_Contig786_1_2) or (P_littoralis_Contig303_30_2) or (P_littoralis_Contig9_308_1) | -
RXN-15124 | 2-aminoprop-2-enoate -> 2-iminopropanoate | cytosol | - | - | -
RXN-15127 | 2-iminopropanoate + H2O -> pyruvate + ammonium | cytosol | - | P_littoralis_Contig324_24_11 | -